A KEGG organism pathway
Organism: Ochotona curzoniae (black-lipped pika) (Eukaryotes > Animals > Mammals > Lagomorpha)
Derived from the reference map by orthology, which does not show that the pathway is active here.

Interactions and regulation (reference wiring, genes placed by orthology):
- Key: -> activation, -| inhibition, => induced expression, =| repressed expression, --- binding, -+- dissociation, ..> indirect effect, -/- lost interaction, ... state change.
- Corticosterone => PNPLA2 (indirect effect)
- PNPLA2 --- ABHD5
- TSHB/CGA -> TSHR
- TSHR -> GNAS/121161676 [GNAS]
- GNAS/121161676 [GNAS] -> ADCY1 group (ADCY1, ADCY2, ADCY3, ADCY4, ADCY5, ADCY6, ADCY7, ADCY8, ADCY9, 121167840 [ADCY9])
- ADCY1 group -> 3',5'-Cyclic AMP
- 3',5'-Cyclic AMP -> PRKACB/PRKACA/121169193 [PKA]
- PRKACB/PRKACA/121169193 [PKA] -> PLIN1/121168260 [PLIN1]; LIPE (phosphorylation)
- L-Adrenaline -> ADRB1/ADRB2/ADRB3
- ADRB1/ADRB2/ADRB3 -> GNAS/121161676 [GNAS]
- L-Noradrenaline -> ADRB1/ADRB2/ADRB3
- CIDEC --- PLIN1/121168260 [PLIN1]
- NPPA -> NPR1
- NPR1 -> 3',5'-Cyclic GMP
- 3',5'-Cyclic GMP -> PRKG1/PRKG2
- PRKG1/PRKG2 -> PLIN1/121168260 [PLIN1]; LIPE (phosphorylation)
- INS -> INSR
- INSR -> IRS1 group (IRS1, IRS2, IRS4, 121151851 [IRS3])
- INSR -> 121150109 [PLA2G16]/121150305 [PLA2G16] (indirect effect)
- INSR =| PNPLA2 (indirect effect)
- 121150109 [PLA2G16]/121150305 [PLA2G16] -> Arachidonate
- IRS1 group -> PIK3CD group (PIK3CD, PIK3CA, PIK3CB, PIK3R1, PIK3R2, 121154758 [PIK3R1_2_3])
- PIK3CD group -> AKT3/AKT1/AKT2 (indirect effect)
- AKT3/AKT1/AKT2 -> PDE3B
- Adenosine -> ADORA1/121166662 [ADORA1]
- ADORA1/121166662 [ADORA1] -> GNAI1 group (GNAI1, GNAI2, GNAI3, 121166495 [GNAI])
- GNAI1 group -| ADCY1 group
- Prostaglandin E2 -> PTGER3
- PTGER3 -> GNAI1 group
- NPY -> NPY1R
- NPY1R -> GNAI1 group

Genes:
- PTGS1 (121145098): prostaglandin-endoperoxide synthase 1 [K00509; EC 1.14.99.1]
- PIK3CD (121161475): phosphatidylinositol 4,5-bisphosphate 3-kinase catalytic subunit delta isoform isoform X1 [K00922; EC 2.7.1.153]
- PIK3CA (121171187): phosphatidylinositol 4,5-bisphosphate 3-kinase catalytic subunit alpha isoform isoform X1 [K00922; EC 2.7.1.153]
- PIK3CB (121172364): phosphatidylinositol 4,5-bisphosphate 3-kinase catalytic subunit beta isoform [K00922; EC 2.7.1.153]
- MGLL (121166167): acylglycerol lipase [K01054; EC 3.1.1.23]
- 121154758: phosphatidylinositol 3-kinase regulatory subunit gamma isoform X1 [K02649]
- PIK3R1 (121155633): phosphatidylinositol 3-kinase regulatory subunit alpha isoform X1 [K02649]
- PIK3R2 (121163290): phosphatidylinositol 3-kinase regulatory subunit beta [K02649]
- ADRB1 (121164134): adrenergic receptor beta-1 [K04141]
- ADRB2 (121151558): adrenergic receptor beta-2 [K04142]
- ADRB3 (121149873): adrenergic receptor beta-3 [K04143]
- NPY1R (121150475): neuropeptide Y receptor type 1 [K04204]
- TSHR (121153121): thyrotropin receptor [K04249]
- PTGER3 (121160979): prostaglandin E receptor 3 [K04260]
- ADORA1 (121160103): adenosine receptor A1 [K04265]
- 121166662: adenosine receptor A1 [K04265]
- PRKACB (121161067): (RefSeq) cAMP-dependent protein kinase catalytic subunit beta isoform X1 [K04345; EC 2.7.11.11]
- PRKACA (121163359): (RefSeq) cAMP-dependent protein kinase catalytic subunit alpha isoform X1 [K04345; EC 2.7.11.11]
- 121169193: cAMP-dependent protein kinase catalytic subunit alpha-like [K04345; EC 2.7.11.11]
- AKT3 (121148020): RAC-gamma serine/threonine-protein kinase [K04456; EC 2.7.11.1]
- AKT1 (121152823): RAC-alpha serine/threonine-protein kinase isoform X1 [K04456; EC 2.7.11.1]
- AKT2 (121153647): RAC-beta serine/threonine-protein kinase isoform X1 [K04456; EC 2.7.11.1]
- INS (121150300): insulin [K04526]
- INSR (121163108): (RefSeq) insulin receptor isoform X1 [K04527; EC 2.7.10.1]
- GNAI1 (121150320): (RefSeq) guanine nucleotide-binding protein G(i) subunit alpha-1 [K04630]
- GNAI2 (121165719): (RefSeq) guanine nucleotide-binding protein G(i) subunit alpha-2 isoform X1 [K04630]
- 121166495: guanine nucleotide-binding protein G(i) subunit alpha-3-like [K04630]
- GNAI3 (121168818): (RefSeq) guanine nucleotide-binding protein G(i) subunit alpha-3 [K04630]
- GNAS (121161675): (RefSeq) guanine nucleotide-binding protein G(s) subunit alpha isoforms XLas isoform X1 [K04632]
- 121161676: neuroendocrine secretory protein 55-like [K04632]
- NPY (121145861): neuropeptide Y [K05232]
- TSHB (121168806): thyrotropin subunit beta [K05251]
- IRS2 (121163580): insulin receptor substrate 2 [K07187]
- LIPE (121153617): hormone-sensitive lipase [K07188; EC 3.1.1.79]
- PRKG1 (121153326): cGMP-dependent protein kinase 1 [K07376; EC 2.7.11.12]
- ADCY1 (121145781): adenylate cyclase 1 [K08041; EC 4.6.1.1]
- ADCY2 (121154425): adenylate cyclase 2 [K08042; EC 4.6.1.1]
- ADCY3 (121164722): adenylate cyclase 3 [K08043; EC 4.6.1.1]
- ADCY4 (121148746): adenylate cyclase 4 [K08044; EC 4.6.1.1]
- ADCY5 (121171163): adenylate cyclase 5 [K08045; EC 4.6.1.1]
- ADCY6 (121155232): adenylate cyclase 6 [K08046; EC 4.6.1.1]
- ADCY7 (121158099): adenylate cyclase 7 [K08047; EC 4.6.1.1]
- ADCY8 (121155949): adenylate cyclase 8 [K08048; EC 4.6.1.1]
- ADCY9 (121151714): adenylate cyclase 9 [K08049; EC 4.6.1.1]
- 121167840: adenylate cyclase 9 [K08049; EC 4.6.1.1]
- CGA (121158369): glycoprotein hormones alpha chain [K08522]
- PLIN1 (121149167): perilipin-1 [K08768]
- 121168260: perilipin-1 [K08768]
- AQP7 (121145041): aquaporin-7 [K08771]
- PTGS2 (121159914): prostaglandin-endoperoxide synthase 2 [K11987; EC 1.14.99.1]
- NPR1 (121168427): atrial natriuretic peptide receptor 1 [K12323; EC 4.6.1.2]
- NPPA (121161503): natriuretic peptide A [K12334]
- PDE3B (121162205): cGMP-inhibited 3',5'-cyclic phosphodiesterase B [K13296; EC 3.1.4.17]
- ABHD5 (121165632): abhydrolase domain-containing protein 5 [K13699; EC 2.3.1.51]
- IRS1 (121158188): insulin receptor substrate 1 [K16172]
- PNPLA2 (121150256): patatin-like phospholipase domain-containing protein 2 [K16816; EC 3.1.1.3]
- 121150109: phospholipase A and acyltransferase 2-like [K16817; EC 3.1.1.32, 3.1.1.4]
- 121150305: phospholipase A and acyltransferase 3 [K16817; EC 3.1.1.32, 3.1.1.4]
- 121151851: insulin receptor substrate 3 [K17445]
- IRS4 (121169504): insulin receptor substrate 4 [K17446]
- PRKG2 (121147234): cGMP-dependent protein kinase 2 [K19477; EC 2.7.11.12]
- CIDEC (121166090): cell death activator CIDE-C [K25878]

This pathway is Regulation of lipolysis in adipocytes - Ochotona curzoniae (black-lipped pika).
KEGG pathway ocz04923
Class: Organismal Systems > Endocrine system

Lipolysis in adipocytes, the hydrolysis of triacylglycerol (TAG) to release fatty acids (FAs) and glycerol for use by other organs as energy substrates, is a unique function of white adipose tissue. Lipolysis is under tight hormonal control. During fasting, catecholamines, by binding to Gs-coupled-adrenergic receptors (-AR), activate adenylate cyclase (AC) to increase cAMP and activate protein kinase A (PKA). PKA phosphorylates target protein such as hormone-sensitive lipase (HSL) and perilipin 1 (PLIN). PLIN phosphorylation is a key event in the sequential activation of TAG hydrolysis involving adipose triglyceride lipase (ATGL), HSL, and monoglyceride lipase (MGL). During the fed state, insulin, through activation of phosphodiesterase-3B (PDE-3B), inhibits catecholamine-induced lipolysis via the degradation of cAMP.
